L-valine biosynthesis in Roseomonas mucosa

Class: Amino-acid biosynthesis. Proteins placed by automatic annotation (unreviewed entries).

Sub-pathway: L-valine from pyruvate
Step 1 of 4: acetolactate synthase (EC 2.2.1.6). Genes: APZ41_001150 (A0A1S8DBV5), APZ41_001155 (A0A1S8DCW6)
  2 pyruvate + H(+) = (2S)-2-acetolactate + CO2 [RHEA:25249]
Step 2 of 4: ketol-acid reductoisomerase (NADP(+)) (EC 1.1.1.86); ketol-acid reductoisomerase [NAD(P)(+)] (EC 1.1.1.383). Genes: ilvC (APZ41_001160, A0A1S8D9Z5)
  (2R)-2,3-dihydroxy-3-methylbutanoate + NADP(+) = (2S)-2-acetolactate + NADPH + H(+) [RHEA:22068]
  (2R,3R)-2,3-dihydroxy-3-methylpentanoate + NADP(+) = (S)-2-ethyl-2-hydroxy-3-oxobutanoate + NADPH + H(+) [RHEA:13493]
Step 3 of 4: dihydroxy-acid dehydratase (EC 4.2.1.9). Genes: ilvD (APZ41_016655, A0A1S8D172)
  (2R)-2,3-dihydroxy-3-methylbutanoate = 3-methyl-2-oxobutanoate + H2O [RHEA:24809]
  (2R,3R)-2,3-dihydroxy-3-methylpentanoate = (S)-3-methyl-2-oxopentanoate + H2O [RHEA:27694]
Step 3 of 4: dihydroxy-acid dehydratase (EC 4.2.1.9). Genes: ilvD (APZ41_007790, A0A1S8D5X1)
  (2R,3R)-2,3-dihydroxy-3-methylpentanoate = (S)-3-methyl-2-oxopentanoate + H2O [RHEA:27694]
  (2R)-2,3-dihydroxy-3-methylbutanoate = 3-methyl-2-oxobutanoate + H2O [RHEA:24809]
Step 4 of 4: branched-chain-amino-acid transaminase (EC 2.6.1.42). Genes: ilvE (APZ41_020725, A0A1S8CYY6)
  L-leucine + 2-oxoglutarate = 4-methyl-2-oxopentanoate + L-glutamate [RHEA:18321]
  L-valine + 2-oxoglutarate = 3-methyl-2-oxobutanoate + L-glutamate [RHEA:24813]
  L-isoleucine + 2-oxoglutarate = (S)-3-methyl-2-oxopentanoate + L-glutamate [RHEA:24801]
Step 4 of 4: branched-chain-amino-acid transaminase (EC 2.6.1.42). Genes: APZ41_021130 (A0A1S8D0V9)
  L-isoleucine + 2-oxoglutarate = (S)-3-methyl-2-oxopentanoate + L-glutamate [RHEA:24801]
  L-leucine + 2-oxoglutarate = 4-methyl-2-oxopentanoate + L-glutamate [RHEA:18321]
  L-valine + 2-oxoglutarate = 3-methyl-2-oxobutanoate + L-glutamate [RHEA:24813]
